One subsystem of EMBL GEMs Bacillus litoralis C44, a genome-scale metabolic model of Bacillus litoralis C44: 13 reactions and 19 genes.
The model file names no subsystems; reactions are grouped by the subsystem or pathway that their identifiers have in BiGG, VMH, KEGG or MetaCyc, so a group may be only a fragment of its pathway.

1. Aspartate kinase, EC 2.7.2.4
   L-Aspartate + ATP <-> 4-Phospho-L-aspartate + ADP  (cytosol)
   Genes: WP_066328067.1 or WP_066334166.1 or WP_066337633.1

2. Aspartate-semialdehyde dehydrogenase, EC 1.2.1.11
   L-Aspartate 4-semialdehyde + NADP+ + Phosphate <-> 4-Phospho-L-aspartate + H+ + NADPH  (cytosol)
   Genes: WP_066337638.1

3. Homoserine dehydrogenase (NADPH), EC 1.1.1.3
   L-Homoserine + NADP+ <-> L-Aspartate 4-semialdehyde + H+ + NADPH  (cytosol)
   Genes: WP_066330353.1

4. Dihydrodipicolinate synthase
   L-Aspartate 4-semialdehyde + Pyruvate -> 2,3-Dihydrodipicolinate + H+ + 2 H2O  (cytosol)
   Genes: WP_066332969.1 or WP_066337632.1

5. Dihydrodipicolinate reductase (NADPH), EC 1.3.1.26
   2,3-Dihydrodipicolinate + H+ + NADPH -> NADP+ + 2,3,4,5-Tetrahydrodipicolinate  (cytosol)
   Genes: WP_066331873.1

6. Tetrahydrodipicolinate succinylase, EC 2.3.1.117
   H2O + Succinyl-CoA + 2,3,4,5-Tetrahydrodipicolinate -> CoA + N-Succinyl-2-L-amino-6-oxoheptanedioate  (cytosol)
   Genes: WP_066329254.1

7. Succinyldiaminopimelate transaminase, EC 2.6.1.17
   2-Oxoglutarate + N-Succinyl-LL-2,6-diaminoheptanedioate <-> L-Glutamate + N-Succinyl-2-L-amino-6-oxoheptanedioate  (cytosol)
   Genes: WP_066327488.1

8. Homoserine kinase, EC 2.7.1.39
   ATP + L-Homoserine -> ADP + H+ + O-Phospho-L-homoserine  (cytosol)
   Genes: WP_066323996.1 or WP_066330352.1

9. Threonine synthase, EC 4.2.3.1
   H2O + O-Phospho-L-homoserine -> Phosphate + L-Threonine  (cytosol)
   Genes: WP_066330373.1

10. Succinyl-diaminopimelate desuccinylase, EC 3.5.1.18
   H2O + N-Succinyl-LL-2,6-diaminoheptanedioate -> LL-2,6-Diaminoheptanedioate + Succinate  (cytosol)
   Genes: WP_066325687.1 or WP_066326269.1 or WP_066326511.1

11. Diaminopimelate epimerase, EC 5.1.1.7
   LL-2,6-Diaminoheptanedioate <-> Meso-2,6-Diaminoheptanedioate  (cytosol)
   Genes: WP_066330347.1

12. Diaminopimelate decarboxylase, EC 4.1.1.20
   Meso-2,6-Diaminoheptanedioate + H+ -> CO2 + L-Lysine  (cytosol)
   Genes: WP_066330099.1

13. Lysine decarboxylase, EC 4.1.1.18
   H+ + L-Lysine -> 1,5-Diaminopentane + CO2  (cytosol)
   Genes: WP_066333591.1

Subsystem: Threonine and Lysine Metabolism